Isoprenoid biosynthesis in Cedecea neteri SSMD04

Genome GCF_000757825.1 (Gammaproteobacteria); 13 of 18 orthologous groups present.

- GlpA, Glycerol-3-phosphate dehydrogenase (COG0578; EC 1.1.5.3): JT31_RS13545 (WP_038478004.1, 502 aa)
- GpsA, Glycerol-3-phosphate dehydrogenase (COG0240; EC 1.1.1.94): JT31_RS11825 (WP_038477101.1, 339 aa)
- DAK1, Dihydroxyacetone kinase (COG2376; EC 2.7.1.29;EC 2.7.1.121): JT31_RS14890 (WP_038478667.1, 546 aa)
- GldA, Glycerol dehydrogenase (COG0371; EC 1.1.1.6): JT31_RS17690 (WP_038480135.1, 359 aa)
- Idi, Isopentenyldiphosphate isomerase (COG1443; EC 5.3.3.2): JT31_RS19035 (WP_038480816.1, 180 aa)
- LldD, Isopentenyl-diphosphate delta-isomerase (COG1304; EC 5.3.3.2): JT31_RS07055 (WP_038474995.1, 380 aa)
- Dxr, 1-deoxy-D-xylulose 5-phosphate reductoisomerase (COG0743; EC 1.1.1.267): JT31_RS08215 (WP_038475446.1, 399 aa)
- IspA, Geranylgeranyl pyrophosphate synthase (COG0142; EC 2.5.1.10): JT31_RS07330 (WP_038475101.1, 299 aa), JT31_RS14530 (WP_038478473.1, 323 aa)
- IspD, 2-C-methyl-D-erythritol 4-phosphate cytidylyltransferase (COG1211; EC 2.7.7.60): JT31_RS16385 (WP_038479454.1, 236 aa)
- IspE, 4-diphosphocytidyl-2-C-methyl-D-erythritol 2-phosphate synthase (COG1947; EC 2.7.1.148): JT31_RS22315 (WP_038482384.1, 289 aa)
- IspF, 2-C-methyl-D-erythritol 2,4-cyclodiphosphate synthase (COG0245; EC 4.6.1.12): JT31_RS16390 (WP_038479457.1, 159 aa)
- IspG, 4-hydroxy-3-methylbut-2-enyl diphosphate synthase IspG/GcpE (COG0821; EC 1.17.7.1;EC 1.17.7.3): JT31_RS17455 (WP_038480003.1, 373 aa)
- IspH, 4-Hydroxy-3-methylbut-2-enyl diphosphate reductase IspH (COG0761; EC 1.17.7.4): JT31_RS08820 (WP_038475685.1, 316 aa)
Not found in this genome: PksG (COG3425), HMG1 (COG1257), ERG12 (COG1577), ERG8 (COG3890), MVD1 (COG3407)
